A KEGG organism pathway
Organism: Suncus etruscus (white-toothed pygmy shrew) (Eukaryotes > Animals > Mammals > Eulipotyphla)
The steps and any description are KEGG's general ones. This genome's genes are matched to them by orthology.

## Interactions and regulation (reference wiring, genes placed by orthology)
- SP1 binds ZBTB17.
- LYL1 binds TCF3.
- SPI1 induces expression of CD14, ITGAM and FCGR1A.
- RXRA/RXRB/RXRG binds PPARG.
- SIN3A binds NCOR1.
- NFKBIZ binds NFKB1/RELA.

## Genes
- RUNX1 (126026065): runt-related transcription factor 1 isoform X1 [K08367]
- CSF1R (126006483): macrophage colony-stimulating factor 1 receptor [K05090; EC 2.7.10.1]
- 126006222: myeloperoxidase-like [K10789; EC 1.11.2.2]
- RUNX1T1 (126020622): protein CBFA2T1 isoform X1 [K10053]
- HDAC2 (126005879): histone deacetylase 2 [K06067; EC 3.5.1.98]
- HDAC1 (126011107): histone deacetylase 1 isoform X1 [K06067; EC 3.5.1.98]
- SIN3A (126016068): LOW QUALITY PROTEIN: paired amphipathic helix protein Sin3a [K11644]
- NCOR1 (126013630): nuclear receptor corepressor 1 isoform X1 [K04650]
- CEBPA (126027634): CCAAT/enhancer-binding protein alpha [K09055]
- SPI1 (126017829): transcription factor PU.1 isoform X1 [K09438]
- CD14 (126028335): monocyte differentiation antigen CD14 [K04391]
- ITGAM (126030989): integrin alpha-M [K06461]
- FCGR1A (126011869): high affinity immunoglobulin gamma Fc receptor I [K06498]
- JUP (126017203): junction plakoglobin isoform X1 [K10056]
- PML (126011387): protein PML [K10054; EC 2.3.2.-]
- 126022405: E3 SUMO-protein ligase PML [K10054; EC 2.3.2.-]
- RARA (126017691): retinoic acid receptor alpha isoform X1 [K08527]
- CCNA2 (126004459): cyclin-A2 [K06627]
- CCNA1 (126016279): cyclin-A1 [K06627]
- CEBPE (126001415): CCAAT/enhancer-binding protein epsilon [K10051]
- ZBTB16 (126016135): zinc finger and BTB domain-containing protein 16 isoform X1 [K10055]
- MYC (125997181): myc proto-oncogene protein [K04377]
- DUSP6 (126022733): dual specificity protein phosphatase 6 [K21946; EC 3.1.3.16, 3.1.3.48]
- TCF3 (126029617): transcription factor E2-alpha isoform X1 [K09063]
- PBX1 (126013428): pre-B-cell leukemia transcription factor 1 isoform X1 [K09355]
- WNT16 (126005833): protein Wnt-16 [K01558]
- ETV6 (126022446): LOW QUALITY PROTEIN: transcription factor ETV6 [K03211]
- 126018780: neutrophil antibiotic peptide NP-3A-like [K05230]
- ELANE (126030031): LOW QUALITY PROTEIN: neutrophil elastase [K01327; EC 3.4.21.37]
- 126030032: neutrophil elastase-like [K01327; EC 3.4.21.37]
- 126001704: mast cell protease 1A-like [K01353; EC 3.4.21.79]
- 126001706: LOW QUALITY PROTEIN: cathepsin G-like [K01353; EC 3.4.21.79]
- 126001707: granzyme B-like [K01353; EC 3.4.21.79]
- KMT2A (126015812): histone-lysine N-methyltransferase 2A [K09186; EC 2.1.1.354]
- AFF1 (126032213): AF4/FMR2 family member 1 [K15184]
- CDK9 (126009639): cyclin-dependent kinase 9 [K02211; EC 2.7.11.22, 2.7.11.23]
- CCNT1 (126022471): cyclin-T1 [K15188]
- CCNT2 (126008761): cyclin-T2 isoform X1 [K15188]
- MLLT3 (126002215): protein AF-9 [K15187]
- 126029745: protein ENL-like [K15187]
- 126030116: LOW QUALITY PROTEIN: protein ENL-like [K15187]
- DOT1L (126029612): histone-lysine N-methyltransferase, H3 lysine-79 specific isoform X1 [K11427; EC 2.1.1.360]
- LMO2 (126018018): rhombotin-2 [K15612]
- PBX3 (126009632): pre-B-cell leukemia transcription factor 3 isoform X1 [K15610]
- RUNX2 (125996600): runt-related transcription factor 2 [K09278]
- SMAD1 (126003736): mothers against decapentaplegic homolog 1 [K04676]
- KLF3 (126032470): Krueppel-like factor 3 [K15605]
- MEF2C (126001940): myocyte-specific enhancer factor 2C isoform X1 [K04454]
- HOXA9 (126020527): homeobox protein Hox-A9 [K21950]
- HOXA10 (126020284): LOW QUALITY PROTEIN: homeobox protein Hox-A10 [K17443]
- JMJD1C (126033632): probable JmjC domain-containing histone demethylation protein 2C [K11449; EC 1.14.11.-]
- HMGA2 (126022180): high mobility group protein HMGI-C [K09283]
- KDM6A (125999151): lysine-specific demethylase 6A isoform X1 [K11447; EC 1.14.11.68]
- SUPT3H (125996575): transcription initiation protein SPT3 homolog [K11313]
- PROM1 (126032319): prominin-1 [K06532]
- FLT3 (126015636): receptor-type tyrosine-protein kinase FLT3 [K05092; EC 2.7.10.1]
- BMP2K (126032655): BMP-2-inducible protein kinase [K08854; EC 2.7.11.1]
- IGF1R (126021814): insulin-like growth factor 1 receptor [K05087; EC 2.7.10.1]
- CDKN1B (126022439): cyclin-dependent kinase inhibitor 1B [K06624]
- CDK14 (126001776): cyclin-dependent kinase 14 isoform X1 [K08821; EC 2.7.11.22]
- MEIS1 (126024632): homeobox protein Meis1 isoform X1 [K15613]
- HOXA11 (126020285): LOW QUALITY PROTEIN: homeobox protein Hox-A11 [K21951]
- 126004069: homeobox protein SIX1 [K15614]
- 126003934: homeobox protein SIX4-like [K15615]
- EYA1 (126020358): eyes absent homolog 1 [K15616; EC 3.1.3.48]
- CDKN2C (126011297): cyclin-dependent kinase 4 inhibitor C [K06622]
- HPGD (126005978): 15-hydroxyprostaglandin dehydrogenase [NAD(+)] [K00069; EC 1.1.1.141]
- GRIA3 (125999095): glutamate receptor 3 isoform X1 [K05199]
- FUT8 (126004005): alpha-(1,6)-fucosyltransferase isoform X1 [K00717; EC 2.4.1.68]
- TLX3 (126012236): T-cell leukemia homeobox protein 3 [K15607]
- TLX1 (125994793): T-cell leukemia homeobox protein 1 [K09340]
- BCL11B (126003633): LOW QUALITY PROTEIN: B-cell lymphoma/leukemia 11B [K22046]
- LDB1 (125994773): LIM domain-binding protein 1 isoform X1 [K15617]
- LYL1 (126030258): protein lyl-1 [K15604]
- HHEX (125994809): hematopoietically-expressed homeobox protein HHEX [K08024]
- REL (126024364): proto-oncogene c-Rel [K09254]
- CCND2 (126006674): G1/S-specific cyclin-D2 [K10151]
- BIRC2 (126016039): baculoviral IAP repeat-containing protein 2 [K16060]
- 126016078: baculoviral IAP repeat-containing protein 2/3 [K16060]
- TRAF1 (126009381): TNF receptor-associated factor 1 [K03172]
- BCL2L1 (126017437): bcl-2-like protein 1 [K04570]
- CD86 (126025761): T-lymphocyte activation antigen CD86 [K05413]
- CD40 (126018394): tumor necrosis factor receptor superfamily member 5 [K03160]
- BCL6 (126011934): B-cell lymphoma 6 protein [K15618]
- 126015875: immunoglobulin alpha-2 heavy chain-like [K06856]
- MAF (126027279): transcription factor Maf isoform X1 [K09035]
- ITGB7 (126022467): integrin beta-7 [K06590]
- NSD2 (126032014): LOW QUALITY PROTEIN: histone-lysine N-methyltransferase NSD2 [K11424; EC 2.1.1.357]
- 126013502: histone H3.3A [K11253]
- 125995867: uncharacterized protein LOC125995867 [K11253]
- 126004262: histone H3.3A [K11253]
- 125996066: LOW QUALITY PROTEIN: uncharacterized protein LOC125996066 [K11253]
- 125996067: uncharacterized protein LOC125996067 [K11253]
- 125996078: uncharacterized protein LOC125996078 [K11253]
- 125996113: histone H3.1 [K11253]
- 125996115: histone H3.1 [K11253]
- 125996153: histone H3.1 [K11253]
- 125999475: histone H3.3A-like [K11253]
- PAX5 (126009368): paired box protein Pax-5 [K09383]
- PAX8 (126023974): paired box protein Pax-8 isoform X1 [K09293]
- PPARG (125998082): peroxisome proliferator-activated receptor gamma [K08530]
- RXRA (126009545): retinoic acid receptor RXR-alpha [K08524]
- RXRB (125995682): retinoic acid receptor RXR-beta isoform X1 [K08525]
- RXRG (126014302): LOW QUALITY PROTEIN: retinoic acid receptor RXR-gamma [K08526]
- PRCC (126020475): proline-rich protein PRCC [K13105]
- TFE3 (125999196): transcription factor E3 isoform X1 [K09105]
- CDKN1A (125996497): cyclin-dependent kinase inhibitor 1 [K06625]
- TMPRSS2 (126025901): transmembrane protease serine 2 [K09633; EC 3.4.21.122]
- ERG (126025597): transcriptional regulator ERG [K09435]
- PLAU (126031002): urokinase-type plasminogen activator [K01348; EC 3.4.21.73]
- PLAT (126006425): tissue-type plasminogen activator [K01343; EC 3.4.21.68]
- MMP10 (126016049): stromelysin-2 [K01394; EC 3.4.24.17]
- MMP9 (126017313): matrix metalloproteinase-9 [K01403; EC 3.4.24.35]
- ZEB1 (126013938): zinc finger E-box-binding homeobox 1 [K09299]
- IL1R2 (126024495): interleukin-1 receptor type 2 [K04387]
- SPINT1 (126020011): kunitz-type protease inhibitor 1 [K15619]
- ETV1 (126025986): ETS translocation variant 1 [K09431]
- 125999441: ETS translocation variant 1 [K09431]
- ETV4 (126020330): LOW QUALITY PROTEIN: ETS translocation variant 4 [K15592]
- ETV5 (126012069): ETS translocation variant 5 [K15593]
- SLC45A3 (126004533): solute carrier family 45 member 3 [K15379]
- ELK4 (126004544): LOW QUALITY PROTEIN: ETS domain-containing protein Elk-4 [K04376]
- DDX5 (126017348): probable ATP-dependent RNA helicase DDX5 [K12823; EC 5.6.2.7]
- MYCN (126024458): N-myc proto-oncogene protein [K09109]
- MAX (126004094): protein max [K04453]
- MDM2 (126021915): E3 ubiquitin-protein ligase Mdm2 isoform X1 [K06643; EC 2.3.2.27]
- 125999459: LOW QUALITY PROTEIN: E3 ubiquitin-protein ligase Mdm2-like [K06643; EC 2.3.2.27]
- PTK2 (126009430): focal adhesion kinase 1 isoform X1 [K05725; EC 2.7.10.2]
- TP53 (125998025): LOW QUALITY PROTEIN: cellular tumor antigen p53 [K04451]
- BMI1 (126014485): polycomb complex protein BMI-1 [K11459]
- SP1 (126022125): transcription factor Sp1 [K04684]
- ZBTB17 (126006525): zinc finger and BTB domain-containing protein 17 [K10500]
- NTRK1 (126020472): high affinity nerve growth factor receptor isoform X1 [K03176; EC 2.7.10.1]
- NGFR (126018196): LOW QUALITY PROTEIN: tumor necrosis factor receptor superfamily member 16 [K02583]
- MEN1 (126019024): menin isoform X1 [K14970]
- EWSR1 (126030736): RNA-binding protein EWS isoform X1 [K13209]
- FLI1 (126015760): Friend leukemia integration 1 transcription factor [K09436]
- IGF1 (126022310): insulin-like growth factor I isoform X1 [K05459]
- ID2 (126024084): DNA-binding protein inhibitor ID-2 [K17693]
- TGFBR2 (125997897): TGF-beta receptor type-2 [K04388; EC 2.7.11.30]
- IGFBP3 (126031385): insulin-like growth factor-binding protein 3 [K10138]
- FEV (126000892): protein FEV [K09437]
- ATF1 (126022612): cyclic AMP-dependent transcription factor ATF-1 [K09053]
- ARNT2 (126022694): aryl hydrocarbon receptor nuclear translocator 2 isoform X1 [K15589]
- ATM (126016124): LOW QUALITY PROTEIN: serine-protein kinase ATM [K04728; EC 2.7.11.1]
- MITF (126013977): microphthalmia-associated transcription factor isoform X1 [K09455]
- WT1 (126018587): LOW QUALITY PROTEIN: Wilms tumor protein [K09234]
- PDGFA (126030482): platelet-derived growth factor subunit A isoform X1 [K04359]
- IL2RB (126006925): interleukin-2 receptor subunit beta [K05069]
- BAIAP3 (126001152): BAI1-associated protein 3 [K15621]
- TSPAN7 (125999130): tetraspanin-7 [K06571]
- MLF1 (126010862): myeloid leukemia factor 1 [K15622]
- NR4A3 (126003752): nuclear receptor subfamily 4 group A member 3 [K08559]
- TAF15 (126033089): TATA-binding protein-associated factor 2N [K14651]
- FUS (126030886): RNA-binding protein FUS isoform X1 [K13098]
- DDIT3 (126022241): DNA damage-inducible transcript 3 protein [K04452]
- CEBPB (126019151): CCAAT/enhancer-binding protein beta [K10048]
- NFKBIZ (126025964): LOW QUALITY PROTEIN: NF-kappa-B inhibitor zeta [K14242]
- NFKB1 (126027544): nuclear factor NF-kappa-B p105 subunit [K02580]
- RELA (126019025): transcription factor p65 [K04735]
- CXCL8 (126032265): interleukin-8 [K10030]
- PAX7 (126006566): paired box protein Pax-7 isoform X1 [K09381]
- PAX3 (126000973): paired box protein Pax-3 [K09381]
- FOXO1 (126016208): forkhead box protein O1 [K07201]
- FLT1 (126015921): vascular endothelial growth factor receptor 1 [K05096; EC 2.7.10.1]
- SS18 (126003380): protein SSXT isoform X1 [K15623]
- SS18L1 (126013316): calcium-responsive transactivator [K15623]
- NUPR1 (126029547): nuclear protein 1 [K15626]
- ASPSCR1 (126013300): tether containing UBX domain for GLUT4 [K15627]
- MET (126004843): hepatocyte growth factor receptor isoform X1 [K05099; EC 2.7.10.1]
- GADD45G (126003398): growth arrest and DNA damage-inducible protein GADD45 gamma [K04402]
- GADD45B (126031185): growth arrest and DNA damage-inducible protein GADD45 beta [K04402]
- GADD45A (126010817): growth arrest and DNA damage-inducible protein GADD45 alpha [K04402]
- BAX (126027215): apoptosis regulator BAX isoform X1 [K02159]
- BAK1 (125996343): bcl-2 homologous antagonist/killer [K14021]
- DDB2 (126017658): DNA damage-binding protein 2 [K10140]
- POLK (126001478): DNA polymerase kappa [K03511; EC 2.7.7.7]

The pathway described above: Transcriptional misregulation in cancer - Suncus etruscus (white-toothed pygmy shrew)
KEGG pathway setr05202
Class: Human Diseases > Cancer: overview

In tumor cells, genes encoding transcription factors (TFs) are often amplified, deleted, rearranged via chromosomal translocation and inversion, or subjected to point mutations that result in a gain- or loss-of- function. In hematopoietic cancers and solid tumors, the translocations and inversions increase or deregulate transcription of the oncogene. Recurrent chromosome translocations generate novel fusion oncoproteins, which are common in myeloid cancers and soft-tissue sarcomas. The fusion proteins have aberrant transcriptional function compared to their wild-type counterparts. These fusion transcription factors alter expression of target genes, and thereby result in a variety of altered cellular properties that contribute to the tumourigenic process.

## Related pathways
- p53 signaling pathway; Renal cell carcinoma; Prostate cancer; Thyroid cancer; Acute myeloid leukemia
